Fatty acid biosynthesis - Gimesia panareensis
KEGG pathway gpn00061
Organism: Gimesia panareensis (Prokaryotes > Bacteria > Planctomycetota > Gimesia)
Genes are placed on KEGG's reference pathway by orthology. The organism may not use every step.
Class: Metabolism > Lipid metabolism

Fatty acid biosynthesis, elongation (module M00083, complete in this genome):
1. Acetyl-[acyl-carrier protein] + Malonyl-[acyl-carrier protein] => Acetoacetyl-[acp]. Acetyl-[acyl-carrier protein] + Malonyl-[acyl-carrier protein] <=> Acetoacetyl-[acp] + CO2 + Acyl-carrier protein (R04355, EC 2.3.1.179). Catalysed by 3-oxoacyl-[acyl-carrier-protein] synthase II: fabF_1 (Pan110_12160), fabF_2 (Pan110_12170), fabF_3 (Pan110_24360), fabF_4 (Pan110_30520), fabF_5 (Pan110_37000), fabF_6 (Pan110_56120).
2. Acetoacetyl-[acp] <=> (3R)-3-Hydroxybutanoyl-[acyl-carrier protein]. (3R)-3-Hydroxybutanoyl-[acyl-carrier protein] + NADP+ <=> Acetoacetyl-[acp] + NADPH + H+ (R04533, EC 1.1.1.100). Catalysed by 3-oxoacyl-[acyl-carrier protein] reductase: fabG_1 (Pan110_13220), fabG_4 (Pan110_16120), fabG_5 (Pan110_21190), fabG_10 (Pan110_56090).
3. (3R)-3-Hydroxybutanoyl-[acyl-carrier protein] <=> But-2-enoyl-[acyl-carrier protein]. (3R)-3-Hydroxybutanoyl-[acyl-carrier protein] <=> But-2-enoyl-[acyl-carrier protein] + H2O (R04428, EC 4.2.1.59). Catalysed by 3-hydroxyacyl-[acyl-carrier-protein] dehydratase: fabZ_1 (Pan110_00540), fabZ_2 (Pan110_03740), fabZ_3 (Pan110_36960), fabZ_4 (Pan110_56080), fabZ_5 (Pan110_56110).
4. But-2-enoyl-[acyl-carrier protein] <=> Butyryl-[acp]. Butyryl-[acp] + NAD+ <=> But-2-enoyl-[acyl-carrier protein] + NADH + H+ (R04429, EC 1.3.1.9). Catalysed by enoyl-[acyl-carrier protein] reductase I: fabI_1 (Pan110_24470), fabI_2 (Pan110_47510). Alternatively: Butyryl-[acp] + NADP+ <=> But-2-enoyl-[acyl-carrier protein] + NADPH + H+ (R04430, EC 1.3.1.10). Catalysed by enoyl-[acyl-carrier protein] reductase I: fabI_1, fabI_2.
5. Butyryl-[acp] + Malonyl-[acyl-carrier protein] => 3-Oxohexanoyl-[acp]. Butyryl-[acp] + Malonyl-[acyl-carrier protein] <=> 3-Oxohexanoyl-[acp] + CO2 + Acyl-carrier protein (R04952, EC 2.3.1.179). Catalysed by 3-oxoacyl-[acyl-carrier-protein] synthase II: fabF_1, fabF_2, fabF_3, fabF_4, fabF_5, fabF_6.
6. 3-Oxohexanoyl-[acp] <=> (3R)-3-Hydroxyhexanoyl-[acyl-carrier protein]. (3R)-3-Hydroxyhexanoyl-[acyl-carrier protein] + NADP+ <=> 3-Oxohexanoyl-[acp] + NADPH + H+ (R04953, EC 1.1.1.100). Catalysed by 3-oxoacyl-[acyl-carrier protein] reductase: fabG_1, fabG_4, fabG_5, fabG_10.
7. (3R)-3-Hydroxyhexanoyl-[acyl-carrier protein] <=> trans-Hex-2-enoyl-[acp]. (3R)-3-Hydroxyhexanoyl-[acyl-carrier protein] <=> trans-Hex-2-enoyl-[acp] + H2O (R04954, EC 4.2.1.59). Catalysed by 3-hydroxyacyl-[acyl-carrier-protein] dehydratase: fabZ_1, fabZ_2, fabZ_3, fabZ_4, fabZ_5.
8. trans-Hex-2-enoyl-[acp] <=> Hexanoyl-[acp]. Hexanoyl-[acp] + NAD+ <=> trans-Hex-2-enoyl-[acp] + NADH + H+ (R04955, EC 1.3.1.9). Catalysed by enoyl-[acyl-carrier protein] reductase I: fabI_1, fabI_2. Alternatively: Hexanoyl-[acp] + NADP+ <=> trans-Hex-2-enoyl-[acp] + NADPH + H+ (R04956, EC 1.3.1.10). Catalysed by enoyl-[acyl-carrier protein] reductase I: fabI_1, fabI_2.
9. Hexanoyl-[acp] + Malonyl-[acyl-carrier protein] => 3-Oxooctanoyl-[acp]. Hexanoyl-[acp] + Malonyl-[acyl-carrier protein] <=> 3-Oxooctanoyl-[acp] + CO2 + Acyl-carrier protein (R04957, EC 2.3.1.179). Catalysed by 3-oxoacyl-[acyl-carrier-protein] synthase II: fabF_1, fabF_2, fabF_3, fabF_4, fabF_5, fabF_6.
10. 3-Oxooctanoyl-[acp] <=> (3R)-3-Hydroxyoctanoyl-[acyl-carrier protein]. (3R)-3-Hydroxyoctanoyl-[acyl-carrier protein] + NADP+ <=> 3-Oxooctanoyl-[acp] + NADPH + H+ (R04536, EC 1.1.1.100). Catalysed by 3-oxoacyl-[acyl-carrier protein] reductase: fabG_1, fabG_4, fabG_5, fabG_10.
11. (3R)-3-Hydroxyoctanoyl-[acyl-carrier protein] <=> trans-Oct-2-enoyl-[acp]. (3R)-3-Hydroxyoctanoyl-[acyl-carrier protein] <=> trans-Oct-2-enoyl-[acp] + H2O (R04537, EC 4.2.1.59). Catalysed by 3-hydroxyacyl-[acyl-carrier-protein] dehydratase: fabZ_1, fabZ_2, fabZ_3, fabZ_4, fabZ_5.
12. trans-Oct-2-enoyl-[acp] <=> Octanoyl-[acp]. Octanoyl-[acp] + NAD+ <=> trans-Oct-2-enoyl-[acp] + NADH + H+ (R04958, EC 1.3.1.9). Catalysed by enoyl-[acyl-carrier protein] reductase I: fabI_1, fabI_2. Alternatively: Octanoyl-[acp] + NADP+ <=> trans-Oct-2-enoyl-[acp] + NADPH + H+ (R04959, EC 1.3.1.10). Catalysed by enoyl-[acyl-carrier protein] reductase I: fabI_1, fabI_2.
13. Octanoyl-[acp] + Malonyl-[acyl-carrier protein] => 3-Oxodecanoyl-[acp]. Octanoyl-[acp] + Malonyl-[acyl-carrier protein] <=> 3-Oxodecanoyl-[acp] + CO2 + Acyl-carrier protein (R04960, EC 2.3.1.179). Catalysed by 3-oxoacyl-[acyl-carrier-protein] synthase II: fabF_1, fabF_2, fabF_3, fabF_4, fabF_5, fabF_6.
14. 3-Oxodecanoyl-[acp] <=> (3R)-3-Hydroxydecanoyl-[acyl-carrier protein]. (3R)-3-Hydroxydecanoyl-[acyl-carrier protein] + NADP+ <=> 3-Oxodecanoyl-[acp] + NADPH (R04534, EC 1.1.1.100). Catalysed by 3-oxoacyl-[acyl-carrier protein] reductase: fabG_1, fabG_4, fabG_5, fabG_10.
15. (3R)-3-Hydroxydecanoyl-[acyl-carrier protein] <=> trans-Dec-2-enoyl-[acp]. (3R)-3-Hydroxydecanoyl-[acyl-carrier protein] <=> trans-Dec-2-enoyl-[acp] + H2O (R04535, EC 4.2.1.59). Catalysed by 3-hydroxyacyl-[acyl-carrier-protein] dehydratase: fabZ_1, fabZ_2, fabZ_3, fabZ_4, fabZ_5.
16. trans-Dec-2-enoyl-[acp] <=> Decanoyl-[acp]. Decanoyl-[acp] + NAD+ <=> trans-Dec-2-enoyl-[acp] + NADH + H+ (R04961, EC 1.3.1.9). Catalysed by enoyl-[acyl-carrier protein] reductase I: fabI_1, fabI_2. Alternatively: Decanoyl-[acp] + NADP+ <=> trans-Dec-2-enoyl-[acp] + NADPH + H+ (R04962, EC 1.3.1.10). Catalysed by enoyl-[acyl-carrier protein] reductase I: fabI_1, fabI_2.
17. Decanoyl-[acp] + Malonyl-[acyl-carrier protein] => 3-Oxododecanoyl-[acp]. Decanoyl-[acp] + Malonyl-[acyl-carrier protein] <=> 3-Oxododecanoyl-[acp] + CO2 + Acyl-carrier protein (R04963, EC 2.3.1.179). Catalysed by 3-oxoacyl-[acyl-carrier-protein] synthase II: fabF_1, fabF_2, fabF_3, fabF_4, fabF_5, fabF_6.
18. 3-Oxododecanoyl-[acp] <=> (3R)-3-Hydroxydodecanoyl-[acyl-carrier protein]. (3R)-3-Hydroxydodecanoyl-[acyl-carrier protein] + NADP+ <=> 3-Oxododecanoyl-[acp] + NADPH + H+ (R04964, EC 1.1.1.100). Catalysed by 3-oxoacyl-[acyl-carrier protein] reductase: fabG_1, fabG_4, fabG_5, fabG_10.
19. (3R)-3-Hydroxydodecanoyl-[acyl-carrier protein] <=> trans-Dodec-2-enoyl-[acp]. (3R)-3-Hydroxydodecanoyl-[acyl-carrier protein] <=> trans-Dodec-2-enoyl-[acp] + H2O (R04965, EC 4.2.1.59). Catalysed by 3-hydroxyacyl-[acyl-carrier-protein] dehydratase: fabZ_1, fabZ_2, fabZ_3, fabZ_4, fabZ_5.
20. trans-Dodec-2-enoyl-[acp] <=> Dodecanoyl-[acyl-carrier protein]. Dodecanoyl-[acyl-carrier protein] + NAD+ <=> trans-Dodec-2-enoyl-[acp] + NADH + H+ (R04724, EC 1.3.1.9). Catalysed by enoyl-[acyl-carrier protein] reductase I: fabI_1, fabI_2. Alternatively: Dodecanoyl-[acyl-carrier protein] + NADP+ <=> trans-Dodec-2-enoyl-[acp] + NADPH + H+ (R04725, EC 1.3.1.10). Catalysed by enoyl-[acyl-carrier protein] reductase I: fabI_1, fabI_2.
21. Dodecanoyl-[acyl-carrier protein] + Malonyl-[acyl-carrier protein] => 3-Oxotetradecanoyl-[acp]. Dodecanoyl-[acyl-carrier protein] + Malonyl-[acyl-carrier protein] <=> 3-Oxotetradecanoyl-[acp] + CO2 + Acyl-carrier protein (R04726, EC 2.3.1.179). Catalysed by 3-oxoacyl-[acyl-carrier-protein] synthase II: fabF_1, fabF_2, fabF_3, fabF_4, fabF_5, fabF_6.
22. 3-Oxotetradecanoyl-[acp] <=> (3R)-3-Hydroxytetradecanoyl-[acyl-carrier protein]. (3R)-3-Hydroxytetradecanoyl-[acyl-carrier protein] + NADP+ <=> 3-Oxotetradecanoyl-[acp] + NADPH + H+ (R04566, EC 1.1.1.100). Catalysed by 3-oxoacyl-[acyl-carrier protein] reductase: fabG_1, fabG_4, fabG_5, fabG_10.
23. (3R)-3-Hydroxytetradecanoyl-[acyl-carrier protein] <=> trans-Tetradec-2-enoyl-[acp]. (3R)-3-Hydroxytetradecanoyl-[acyl-carrier protein] <=> trans-Tetradec-2-enoyl-[acp] + H2O (R04568, EC 4.2.1.59). Catalysed by 3-hydroxyacyl-[acyl-carrier-protein] dehydratase: fabZ_1, fabZ_2, fabZ_3, fabZ_4, fabZ_5.
24. trans-Tetradec-2-enoyl-[acp] <=> Tetradecanoyl-[acp]. Tetradecanoyl-[acp] + NAD+ <=> trans-Tetradec-2-enoyl-[acp] + NADH + H+ (R04966, EC 1.3.1.9). Catalysed by enoyl-[acyl-carrier protein] reductase I: fabI_1, fabI_2. Alternatively: Tetradecanoyl-[acp] + NADP+ <=> trans-Tetradec-2-enoyl-[acp] + NADPH + H+ (R04967, EC 1.3.1.10). Catalysed by enoyl-[acyl-carrier protein] reductase I: fabI_1, fabI_2.
25. Tetradecanoyl-[acp] + Malonyl-[acyl-carrier protein] => 3-Oxohexadecanoyl-[acp]. Tetradecanoyl-[acp] + Malonyl-[acyl-carrier protein] <=> 3-Oxohexadecanoyl-[acp] + CO2 + Acyl-carrier protein (R04968, EC 2.3.1.179). Catalysed by 3-oxoacyl-[acyl-carrier-protein] synthase II: fabF_1, fabF_2, fabF_3, fabF_4, fabF_5, fabF_6.
26. 3-Oxohexadecanoyl-[acp] <=> (3R)-3-Hydroxypalmitoyl-[acyl-carrier protein]. (3R)-3-Hydroxypalmitoyl-[acyl-carrier protein] + NADP+ <=> 3-Oxohexadecanoyl-[acp] + NADPH + H+ (R04543, EC 1.1.1.100). Catalysed by 3-oxoacyl-[acyl-carrier protein] reductase: fabG_1, fabG_4, fabG_5, fabG_10.
27. (3R)-3-Hydroxypalmitoyl-[acyl-carrier protein] <=> trans-Hexadec-2-enoyl-[acp]. (3R)-3-Hydroxypalmitoyl-[acyl-carrier protein] <=> trans-Hexadec-2-enoyl-[acp] + H2O (R04544, EC 4.2.1.59). Catalysed by 3-hydroxyacyl-[acyl-carrier-protein] dehydratase: fabZ_1, fabZ_2, fabZ_3, fabZ_4, fabZ_5.
28. trans-Hexadec-2-enoyl-[acp] <=> Hexadecanoyl-[acp]. Hexadecanoyl-[acp] + NAD+ <=> trans-Hexadec-2-enoyl-[acp] + NADH + H+ (R04969, EC 1.3.1.9). Catalysed by enoyl-[acyl-carrier protein] reductase I: fabI_1, fabI_2. Alternatively: Hexadecanoyl-[acp] + NADP+ <=> trans-Hexadec-2-enoyl-[acp] + NADPH + H+ (R04970, EC 1.3.1.10). Catalysed by enoyl-[acyl-carrier protein] reductase I: fabI_1, fabI_2.

Fatty acid biosynthesis, initiation (module M00082, complete in this genome):
1. Acetyl-CoA <=> Malonyl-CoA. ATP + Acetyl-CoA + HCO3- <=> ADP + Orthophosphate + Malonyl-CoA (R00742, EC 6.4.1.2). Catalysed by acetyl-CoA carboxylase, biotin carboxylase subunit: accC (Pan110_04020); acetyl-CoA carboxylase carboxyl transferase subunit alpha: accA (Pan110_21080); acetyl-CoA carboxylase carboxyl transferase subunit beta: accD (Pan110_24590); acetyl-CoA carboxylase biotin carboxyl carrier protein: accB (Pan110_04010).
2. Malonyl-CoA => Malonyl-[acyl-carrier protein]. Malonyl-CoA + Acyl-carrier protein <=> CoA + Malonyl-[acyl-carrier protein] (R01626, EC 2.3.1.39). Catalysed by [acyl-carrier-protein] S-malonyltransferase: fabD (Pan110_12140).
3. From the substrate of step 1: Acetyl-CoA => Acetyl-[acyl-carrier protein]. Reaction R01624. No gene is listed for this step.
4. Acetyl-[acyl-carrier protein] + Malonyl-[acyl-carrier protein] => Acetoacetyl-[acp]. Reaction R04355 (fabF_1, fabF_2, fabF_3, fabF_4, fabF_5, fabF_6), as in step 1 of module M00083.
Alternative to steps 3-4: Acetyl-CoA + Malonyl-[acyl-carrier protein] => Acetoacetyl-[acp]. Acetyl-CoA + Malonyl-[acyl-carrier protein] <=> Acetoacetyl-[acp] + CoA + CO2 (R10707, EC 2.3.1.180). Catalysed by 3-oxoacyl-[acyl-carrier-protein] synthase III: fabH_2 (Pan110_20140), Pan110_57580.

Further reactions:
Hexadecanoic acid => Palmitoyl-CoA. ATP + Hexadecanoic acid + CoA <=> AMP + Palmitoyl-CoA + Diphosphate (R01280, EC 6.2.1.3). Catalysed by long-chain-fatty-acid---CoA ligase: lcfB_2 (Pan110_51920).
Acyl-[acyl-carrier protein] + Malonyl-[acyl-carrier protein] => 3-Oxoacyl-[acyl-carrier protein]. Acyl-[acyl-carrier protein] + Malonyl-[acyl-carrier protein] <=> 3-Oxoacyl-[acyl-carrier protein] + CO2 + Acyl-carrier protein (R02768, EC 2.3.1.179). Catalysed by 3-oxoacyl-[acyl-carrier-protein] synthase II: fabF_1, fabF_2, fabF_3, fabF_4, fabF_5, fabF_6.
3-Oxoacyl-[acyl-carrier protein] <=> (3R)-3-Hydroxyacyl-[acyl-carrier protein]. (3R)-3-Hydroxyacyl-[acyl-carrier protein] + NADP+ <=> 3-Oxoacyl-[acyl-carrier protein] + NADPH + H+ (R02767, EC 1.1.1.100). Catalysed by 3-oxoacyl-[acyl-carrier protein] reductase: fabG_1, fabG_4, fabG_5, fabG_10.
(3R)-3-Hydroxyacyl-[acyl-carrier protein] <=> trans-2,3-Dehydroacyl-[acyl-carrier protein]. (3R)-3-Hydroxyacyl-[acyl-carrier protein] <=> trans-2,3-Dehydroacyl-[acyl-carrier protein] + H2O (R10208, EC 4.2.1.59). Catalysed by 3-hydroxyacyl-[acyl-carrier-protein] dehydratase: fabZ_1, fabZ_2, fabZ_3, fabZ_4, fabZ_5.
trans-2,3-Dehydroacyl-[acyl-carrier protein] <=> Acyl-[acyl-carrier protein]. Acyl-[acyl-carrier protein] + NAD+ <=> trans-2,3-Dehydroacyl-[acyl-carrier protein] + NADH + H+ (R01403, EC 1.3.1.9). Catalysed by enoyl-[acyl-carrier protein] reductase I: fabI_1, fabI_2.
trans-2,3-Dehydroacyl-[acyl-carrier protein] <=> Acyl-[acyl-carrier protein]. Acyl-[acyl-carrier protein] + NADP+ <=> trans-2,3-Dehydroacyl-[acyl-carrier protein] + NADPH + H+ (R01404, EC 1.3.1.10). Catalysed by enoyl-[acyl-carrier protein] reductase I: fabI_1, fabI_2.
Hexadecanoyl-[acp] + Malonyl-[acyl-carrier protein] => 3-Oxostearoyl-[acp]. Hexadecanoyl-[acp] + Malonyl-[acyl-carrier protein] <=> 3-Oxostearoyl-[acp] + Acyl-carrier protein + CO2 (R07762, EC 2.3.1.179). Catalysed by 3-oxoacyl-[acyl-carrier-protein] synthase II: fabF_1, fabF_2, fabF_3, fabF_4, fabF_5, fabF_6.
3-Oxostearoyl-[acp] <=> (3R)-3-Hydroxyoctadecanoyl-[acyl-carrier protein]. 3-Oxostearoyl-[acp] + NADPH + H+ <=> (3R)-3-Hydroxyoctadecanoyl-[acyl-carrier protein] + NADP+ (R07763, EC 1.1.1.100). Catalysed by 3-oxoacyl-[acyl-carrier protein] reductase: fabG_1, fabG_4, fabG_5, fabG_10.
(3R)-3-Hydroxyoctadecanoyl-[acyl-carrier protein] <=> (2E)-Octadecenoyl-[acp]. (3R)-3-Hydroxyoctadecanoyl-[acyl-carrier protein] <=> (2E)-Octadecenoyl-[acp] + H2O (R07764, EC 2.3.1.-, 4.2.1.-). Catalysed by 3-hydroxyacyl-[acyl-carrier-protein] dehydratase: fabZ_1, fabZ_2, fabZ_3, fabZ_4, fabZ_5.
(2E)-Octadecenoyl-[acp] <=> Octadecanoyl-[acyl-carrier protein]. (2E)-Octadecenoyl-[acp] + NADH + H+ <=> Octadecanoyl-[acyl-carrier protein] + NAD+ (R07765, EC 1.3.1.9). Catalysed by enoyl-[acyl-carrier protein] reductase I: fabI_1, fabI_2.
Long-chain fatty acid => Long-chain acyl-CoA. ATP + Long-chain fatty acid + CoA <=> AMP + Diphosphate + Long-chain acyl-CoA (R00390, EC 6.2.1.3). Catalysed by long-chain-fatty-acid---CoA ligase: lcfB_2.

Modules complete in this genome:
beta-Oxidation, acyl-CoA synthesis (M00086)
Fatty acid biosynthesis, initiation (M00082)
Fatty acid biosynthesis, elongation (M00083)
